Glutathione metabolism in Flavobacterium frigidarium
Subsystem of Flavobacterium_frigidarium_A8_bc54_testmultiplegenomes (TheMEMOLab/SalmonMicrobialGenomeAtlas_SMGA), a genome-scale metabolic model of Flavobacterium frigidarium. It holds 5 reactions and 7 genes.

reaction | equation | compartment | EC | gene rule | PMID
(5-Glutamyl)-peptide:amino-acid 5-glutamyltransferase | L-3-Cyanoalanine + L-glutamate + proton ⇌ gamma-Glutamyl-beta-cyanoalanine + Water | cytosol | - | Flavobacterium_frigidarium_A8_bc54__testmultiplegenomes.RAST.CDS.2856 or Flavobacterium_frigidarium_A8_bc54__testmultiplegenomes.RAST.CDS.2855 | -
(5-Glutamyl)-peptide:amino-acid 5-glutamyltransferase | L-3-Cyanoalanine + L-glutamate + 2 proton → gamma-Glutamyl-3-aminopropiononitrile + Carbon dioxide + Water | cytosol | - | Flavobacterium_frigidarium_A8_bc54__testmultiplegenomes.RAST.CDS.2855 or Flavobacterium_frigidarium_A8_bc54__testmultiplegenomes.RAST.CDS.2856 | -
Alanyl Aminopeptidase (Cys-Gly) | L-cysteinylglycine + Water → L-cysteine + Glycine | cytosol | 3.4.11.1, 3.4.11.2, 3.4.11.23 | Flavobacterium_frigidarium_A8_bc54__testmultiplegenomes.RAST.CDS.209 or (Flavobacterium_frigidarium_A8_bc54__testmultiplegenomes.RAST.CDS.1301 or Flavobacterium_frigidarium_A8_bc54__testmultiplegenomes.RAST.CDS.1302) or Flavobacterium_frigidarium_A8_bc54__testmultiplegenomes.RAST.CDS.2941 | -
Gamma-glutamyltransferase | L-cysteinylglycine + L-glutamate → Reduced glutathione + Water | cytosol | - | Flavobacterium_frigidarium_A8_bc54__testmultiplegenomes.RAST.CDS.2855 or Flavobacterium_frigidarium_A8_bc54__testmultiplegenomes.RAST.CDS.2856 | -
Glutathione Peroxidase | 2 Reduced glutathione + Hydrogen peroxide → Oxidized glutathione + 2 Water | cytosol | - | Flavobacterium_frigidarium_A8_bc54__testmultiplegenomes.RAST.CDS.3424 | -